# Biosynthesis of unsaturated fatty acids - Methylobacterium oryzae
KEGG pathway mor01040
Organism: Methylobacterium oryzae (Prokaryotes > Bacteria > Alphaproteobacteria > Methylobacterium)
The steps and any description are KEGG's general ones. This genome's genes are matched to them by orthology.
Class: Metabolism > Lipid metabolism

Reactions
  Palmitoyl-CoA => Hexadecanoic acid. Palmitoyl-CoA + H2O <=> CoA + Hexadecanoic acid (R01274, EC 3.1.2.2, 3.1.2.20, 3.1.2.-). Catalysed by acyl-CoA thioesterase I: MOC_1230, MOC_3457; acyl-CoA thioesterase II: tesB (MOC_4152); acyl-CoA thioesterase: MOC_4361, MOC_1020.
